# Methane metabolism - Citrobacter youngae
KEGG pathway cyo00680
Organism: Citrobacter youngae (Prokaryotes > Bacteria > Enterobacteria > Citrobacter)
The steps and any description are KEGG's general ones. This genome's genes are matched to them by orthology.
Class: Metabolism > Energy metabolism

[Serine biosynthesis, glycerate-3P => serine (module M00020, complete in this genome)]
1) 3-Phospho-D-glycerate => 3-Phosphonooxypyruvate. 3-Phospho-D-glycerate + NAD+ <=> 3-Phosphonooxypyruvate + NADH + H+ (R01513, EC 1.1.1.95). Catalysed by D-3-phosphoglycerate dehydrogenase / 2-oxoglutarate reductase: CD187_04225.
2) 3-Phosphonooxypyruvate => O-Phospho-L-serine. O-Phospho-L-serine + 2-Oxoglutarate <=> 3-Phosphonooxypyruvate + L-Glutamate (R04173, EC 2.6.1.52). Catalysed by phosphoserine aminotransferase: CD187_15280.
3) O-Phospho-L-serine => L-Serine. O-Phospho-L-serine + H2O <=> L-Serine + Orthophosphate (R00582, EC 3.1.3.3). Catalysed by phosphoserine phosphatase: serB (CD187_20610).

[Formaldehyde assimilation, xylulose monophosphate pathway (module M00344, partly present)]
1) Formaldehyde => Glycerone. Reaction R01440. No gene is listed for this step.
2) Glycerone => Glycerone phosphate. Reaction R01011. No gene is listed for this step.
3) Glycerone phosphate <=> D-Fructose 1,6-bisphosphate. D-Fructose 1,6-bisphosphate <=> Glycerone phosphate + D-Glyceraldehyde 3-phosphate (R01068, EC 4.1.2.13). Catalysed by fructose-bisphosphate aldolase, class II: CD187_00410, CD187_00415, CD187_04165, CD187_22140; fructose-bisphosphate aldolase, class I: CD187_08615.
4) D-Fructose 1,6-bisphosphate => D-Fructose 6-phosphate. D-Fructose 1,6-bisphosphate + H2O <=> D-Fructose 6-phosphate + Orthophosphate (R00762, EC 3.1.3.11). Catalysed by fructose-1,6-bisphosphatase II: glpX (CD187_23070); fructose-1,6-bisphosphatase I: CD187_21360.

[Further reactions]
  Glycine => L-Serine. 5,10-Methylenetetrahydrofolate + Glycine + H2O <=> Tetrahydrofolate + L-Serine (R00945, EC 2.1.2.1). Catalysed by glycine hydroxymethyltransferase: CD187_06570.
  2-Phospho-D-glycerate <=> Phosphoenolpyruvate. 2-Phospho-D-glycerate <=> Phosphoenolpyruvate + H2O (R00658, EC 4.2.1.11). Catalysed by enolase 1/2/3: CD187_04970.
  Phosphoenolpyruvate => Oxaloacetate. Orthophosphate + Oxaloacetate <=> H2O + Phosphoenolpyruvate + CO2 (R00345, EC 4.1.1.31). Catalysed by phosphoenolpyruvate carboxylase: CD187_22905.
  Oxaloacetate => (S)-Malate. (S)-Malate + NAD+ <=> Oxaloacetate + NADH + H+ (R00342, EC 1.1.1.37). Catalysed by malate dehydrogenase: CD187_02395.
  Acetate <=> Acetyl phosphate. ATP + Acetate <=> ADP + Acetyl phosphate (R00315, EC 2.7.2.1). Catalysed by acetate kinase: CD187_07680.
  Acetyl phosphate <=> Acetyl-CoA. Acetyl-CoA + Orthophosphate <=> CoA + Acetyl phosphate (R00230, EC 2.3.1.8). Catalysed by phosphate acetyltransferase: CD187_07675.
  Acetate <=> Acetyl-CoA. ATP + Acetate + CoA <=> AMP + Diphosphate + Acetyl-CoA (R00235, EC 6.2.1.1). Catalysed by acetyl-CoA synthetase: acs (CD187_22205).
  (2R)-3-Sulfolactate => 3-Sulfopyruvate. (2R)-3-Sulfolactate + NAD+ <=> 3-Sulfopyruvate + NADH + H+ (R07136, EC 1.1.1.37). Catalysed by malate dehydrogenase: CD187_02395.
  D-Fructose 6-phosphate => D-Fructose 1,6-bisphosphate. ATP + D-Fructose 6-phosphate <=> ADP + D-Fructose 1,6-bisphosphate (R00756, EC 2.7.1.11). Catalysed by 6-phosphofructokinase 1: pfkA (CD187_23120); 6-phosphofructokinase 2: CD187_13510.
  L-Serine => 5,10-Methylenetetrahydromethanopterin. L-Serine + 5,6,7,8-Tetrahydromethanopterin <=> 5,10-Methylenetetrahydromethanopterin + Glycine + H2O (R09099, EC 2.1.2.1). Catalysed by glycine hydroxymethyltransferase: CD187_06570.
  2-Phospho-D-glycerate <=> 3-Phospho-D-glycerate (R01518, EC 5.4.2.11, 5.4.2.12). Catalysed by 2,3-bisphosphoglycerate-dependent phosphoglycerate mutase: gpmA (CD187_16435); 2,3-bisphosphoglycerate-independent phosphoglycerate mutase: CD187_00630; 2,3-bisphosphoglycerate-dependent phosphoglycerate mutase: CD187_20575.
  Formate => CO2. Formate + NAD+ <=> H+ + CO2 + NADH (R00519, EC 1.17.1.9). Catalysed by formate dehydrogenase major subunit: CD187_23270, fdnG (CD187_23275); formate dehydrogenase iron-sulfur subunit: fdxH (CD187_23280); formate dehydrogenase subunit gamma: CD187_23285.
  CO2 => Formate. CO2 + Hydrogen <=> Formate (R12754, EC 1.17.98.5). Catalysed by formate dehydrogenase (hydrogenase) / hydrogen-dependent carbon dioxide reductase: CD187_13920, CD187_22155.
  Pyruvate => Phosphoenolpyruvate. ATP + Pyruvate + H2O <=> AMP + Phosphoenolpyruvate + Orthophosphate (R00199, EC 2.7.9.2). Catalysed by pyruvate, water dikinase: CD187_13385.
  S-(Hydroxymethyl)glutathione => S-Formylglutathione. S-(Hydroxymethyl)glutathione + NAD+ <=> S-Formylglutathione + NADH + H+ (R06983, EC 1.1.1.284). Catalysed by S-(hydroxymethyl)glutathione dehydrogenase / alcohol dehydrogenase: CD187_11385.
  S-Formylglutathione => Formate. S-Formylglutathione + H2O <=> Formate + Glutathione (R00527, EC 3.1.2.12). Catalysed by S-formylglutathione hydrolase: fghA (CD187_08330).
  Trimethylamine N-oxide => Trimethylamine. Trimethylamine + 2 Ferricytochrome c + H2O <=> Trimethylamine N-oxide + 2 Ferrocytochrome c + 2 H+ (R02560, EC 1.7.2.3). Catalysed by trimethylamine-N-oxide reductase (cytochrome c): CD187_08220, CD187_17575; trimethylamine-N-oxide reductase (cytochrome c): CD187_17555.

[Other genes on the map]
  CD187_08215: pentaheme c-type cytochrome TorC [K03532]
  CD187_17580: pentaheme c-type cytochrome TorC [K03532]
  CD187_08225: molecular chaperone TorD [K03533]
  CD187_17570: molecular chaperone TorD [K03533]
  CD187_17560: cytochrome C [K07821]

[Modules complete in this genome]
  Serine biosynthesis, glycerate-3P => serine (M00020)
